superpathway of sucrose and starch metabolism I (non-photosynthetic tissue)

Organism: Zea mays Ki11
Source: MaizeGDB_E2P2_Ki11 E2P2 pathway table (computationally predicted pathway/genome database)

Steps:
1. α-D-glucose 6-phosphate <=> β-D-glucose 6-phosphate (EC 5.1.3.15; GLUCOSE-6-PHOSPHATE-1-EPIMERASE-RXN; spontaneous)
   enzyme: glucose-6-phosphate 1-epimerase, encoded by Zm00030ab067530, Zm00030ab157940, Zm00030ab178460, Zm00030ab208190, Zm00030ab297390, Zm00030ab311170, Zm00030ab418480
2. UDP-α-D-glucose + diphosphate <=> α-D-glucopyranose 1-phosphate + UTP + H+ (EC 2.7.7.64, 2.7.7.9; GLUC1PURIDYLTRANS-RXN)
   enzyme: UTP-monosaccharide-1-phosphate uridylyltransferase, encoded by Zm00030ab228290, Zm00030ab237800, Zm00030ab273490
[starch biosynthesis]
3. β-D-fructofuranose 6-phosphate <=> α-D-glucose 6-phosphate (EC 5.3.1.9; PGLUCISOM-RXN)
   enzyme: glucose-6-phosphate isomerase, encoded by Zm00030ab059180, Zm00030ab101060, Zm00030ab202990, Zm00030ab317490, Zm00030ab353490
4. D-glucopyranose 6-phosphate <=> α-D-glucopyranose 1-phosphate (EC 5.4.2.2; PHOSPHOGLUCMUT-RXN)
   enzyme: phosphoglucomutase (alpha-D-glucose-1,6-bisphosphate-dependent), encoded by Zm00030ab055240, Zm00030ab159930, Zm00030ab217440, Zm00030ab307430, Zm00030ab310090
5. H+ + α-D-glucopyranose 1-phosphate + ATP => ADP-α-D-glucose + diphosphate (EC 2.7.7.27; GLUC1PADENYLTRANS-RXN)
   enzyme: glucose-1-phosphate adenylyltransferase, encoded by Zm00030ab037190, Zm00030ab043030, Zm00030ab056420, Zm00030ab074550, Zm00030ab076540, Zm00030ab097590, Zm00030ab121470, Zm00030ab159200, Zm00030ab176900, Zm00030ab226310, Zm00030ab273800, Zm00030ab297960, Zm00030ab305070, Zm00030ab350630
6. ADP-α-D-glucose + a (1→4)-α-D-glucan => ADP + a (1→4)-α-D-glucan (EC 2.4.1.21; GLYCOGENSYN-RXN)
   enzyme: starch synthase, encoded by Zm00030ab005240, Zm00030ab064270, Zm00030ab069720, Zm00030ab156910, Zm00030ab192920, Zm00030ab195720, Zm00030ab224160, Zm00030ab244020, Zm00030ab256260, Zm00030ab256270, Zm00030ab280450, Zm00030ab356560, Zm00030ab378850, Zm00030ab417130, Zm00030ab435180
7. a (1→4)-α-D-glucan => a (1,6)-α-D-glucosyl-(1,4)-α-glucan (EC 2.4.1.18; RXN-14371)
   no enzyme is linked to this step in the database
8. n (1,6)-α-D-glucosyl-(1,4)-α-glucan + n H2O => n maltooligosaccharide + n (1,6)-α-D-glucosyl-(1,4)-α-glucan (EC 3.2.1.68; RXN-14380)
   enzyme: isoamylase, encoded by Zm00030ab023190, Zm00030ab085610, Zm00030ab101240, Zm00030ab174730, Zm00030ab180860, Zm00030ab180870, Zm00030ab288090, Zm00030ab297040, Zm00030ab317750, Zm00030ab327380, Zm00030ab339660
9. n (1,6)-α-D-glucosyl-(1,4)-α-glucan => n amylopectin (RXN-14374; location: chloroplast stroma)
   no enzyme is linked to this step in the database
10. ADP-α-D-glucose + n (1→4)-α-D-glucan => ADP + n α-amylose (EC 2.4.1.242; RXN-14378)
   enzyme: NDP-glucose--starch glucosyltransferase, encoded by Zm00030ab000110, Zm00030ab271970, Zm00030ab306740, Zm00030ab381020
   follows step 6
11. n α-amylose => n amylopectin (EC 2.4.1.18; RXN-14372)
   enzyme: 1,4-alpha-glucan branching enzyme, encoded by Zm00030ab083480, Zm00030ab229870, Zm00030ab244400, Zm00030ab272710, Zm00030ab360370, Zm00030ab374360, Zm00030ab426160
12. n amylopectin + α-amylose => n starch (RXN-14373)
   no enzyme is linked to this step in the database
   follows step 10, 9
[sucrose degradation III (sucrose invertase)]
13. sucrose + H2O => β-D-fructofuranose + D-glucopyranose (EC 3.2.1.26, 3.2.1.48; 3.2.1.48-RXN)
   enzyme: beta-fructofuranosidase, encoded by Zm00030ab015280, Zm00030ab049600, Zm00030ab049750, Zm00030ab067010, Zm00030ab067020, Zm00030ab067030, Zm00030ab071270, Zm00030ab075010, Zm00030ab083220, Zm00030ab091660, Zm00030ab131360, Zm00030ab140180, Zm00030ab181710, Zm00030ab182380, Zm00030ab190160, Zm00030ab192740, Zm00030ab202170, Zm00030ab210940, Zm00030ab230710, Zm00030ab232000, Zm00030ab244590, Zm00030ab245120, Zm00030ab342850, Zm00030ab426270, Zm00030ab426280, Zm00030ab431600
14. D-glucopyranose + ATP => D-glucopyranose 6-phosphate + ADP + H+ (EC 2.7.1.1, 2.7.1.2; GLUCOKIN-RXN)
   enzyme: hexokinase, encoded by Zm00030ab076400, Zm00030ab113000, Zm00030ab121080, Zm00030ab141590, Zm00030ab153540, Zm00030ab154530, Zm00030ab284320, Zm00030ab285900, Zm00030ab294610, Zm00030ab356280, Zm00030ab365810, Zm00030ab385650, Zm00030ab431140
15. β-D-fructofuranose + ATP => H+ + β-D-fructofuranose 6-phosphate + ADP (EC 2.7.1.4; FRUCTOKINASE-RXN)
   enzyme: fructokinase, encoded by Zm00030ab050400, Zm00030ab145030, Zm00030ab147520, Zm00030ab262630, Zm00030ab368190, Zm00030ab374450
   follows step 13

Genes (116): Zm00030ab067530, Zm00030ab157940, Zm00030ab178460, Zm00030ab208190, Zm00030ab297390, Zm00030ab311170, Zm00030ab418480, Zm00030ab228290, Zm00030ab237800, Zm00030ab273490, Zm00030ab059180, Zm00030ab101060, Zm00030ab202990, Zm00030ab317490, Zm00030ab353490, Zm00030ab055240, Zm00030ab159930, Zm00030ab217440, Zm00030ab307430, Zm00030ab310090, Zm00030ab037190, Zm00030ab043030, Zm00030ab056420, Zm00030ab074550, Zm00030ab076540, Zm00030ab097590, Zm00030ab121470, Zm00030ab159200, Zm00030ab176900, Zm00030ab226310, Zm00030ab273800, Zm00030ab297960, Zm00030ab305070, Zm00030ab350630, Zm00030ab005240, Zm00030ab064270, Zm00030ab069720, Zm00030ab156910, Zm00030ab192920, Zm00030ab195720, Zm00030ab224160, Zm00030ab244020, Zm00030ab256260, Zm00030ab256270, Zm00030ab280450, Zm00030ab356560, Zm00030ab378850, Zm00030ab417130, Zm00030ab435180, Zm00030ab023190, Zm00030ab085610, Zm00030ab101240, Zm00030ab174730, Zm00030ab180860, Zm00030ab180870, Zm00030ab288090, Zm00030ab297040, Zm00030ab317750, Zm00030ab327380, Zm00030ab339660, Zm00030ab000110, Zm00030ab271970, Zm00030ab306740, Zm00030ab381020, Zm00030ab083480, Zm00030ab229870, Zm00030ab244400, Zm00030ab272710, Zm00030ab360370, Zm00030ab374360, Zm00030ab426160, Zm00030ab015280, Zm00030ab049600, Zm00030ab049750, Zm00030ab067010, Zm00030ab067020, Zm00030ab067030, Zm00030ab071270, Zm00030ab075010, Zm00030ab083220, Zm00030ab091660, Zm00030ab131360, Zm00030ab140180, Zm00030ab181710, Zm00030ab182380, Zm00030ab190160, Zm00030ab192740, Zm00030ab202170, Zm00030ab210940, Zm00030ab230710, Zm00030ab232000, Zm00030ab244590, Zm00030ab245120, Zm00030ab342850, Zm00030ab426270, Zm00030ab426280, Zm00030ab431600, Zm00030ab076400, Zm00030ab113000, Zm00030ab121080, Zm00030ab141590, Zm00030ab153540, Zm00030ab154530, Zm00030ab284320, Zm00030ab285900, Zm00030ab294610, Zm00030ab356280, Zm00030ab365810, Zm00030ab385650, Zm00030ab431140, Zm00030ab050400, Zm00030ab145030, Zm00030ab147520, Zm00030ab262630, Zm00030ab368190, Zm00030ab374450

Identifier: PWYQT-4466
Sub-pathways: starch biosynthesis; sucrose degradation III (sucrose invertase)
Evidence in the reference record: computational
